Phytohormone action > brassinosteroid > biosynthesis > steroid 22-alpha-hydroxylase (DWF4)
Ananas comosus, MapMan bin assignment (PLAZA 5.0)

Identifier: 11.3.1.1
Parent bin: Phytohormone action > brassinosteroid > biosynthesis

Genes assigned to this bin (1):
- LOC109718748 (cytochrome P450 90B1-like)
